Organism: Rivibacter subsaxonicus. Proteins placed by automatic annotation (unreviewed entries).

Sub-pathway: L-ornithine and urea from L-arginine
Step 1 of 1: arginase (EC 3.5.3.1). Genes: EV670_3038 (A0A4Q7VGY7)
  L-arginine + H2O = urea + L-ornithine [RHEA:20569]

Pathway: urea cycle (nitrogen metabolism) in Rivibacter subsaxonicus.
